Carbohydrate metabolism > starch metabolism > degradation > hydrolysis and phosphorolysis > starch-debranching activities > isoamylase (ISA3)
Oropetium thomaeum, MapMan bin assignment (PLAZA 5.0)

Identifier: 3.2.3.3.2.1
Parent bin: Carbohydrate metabolism > starch metabolism > degradation > hydrolysis and phosphorolysis > starch-debranching activities

Genes assigned to this bin (1):
- Ot_Chr2_g05619
